Selenocysteinyl-tRNA(Sec) biosynthesis in Devosia enhydra

Class: Aminoacyl-tRNA biosynthesis. Proteins placed by automatic annotation (unreviewed entries).

Sub-pathway: L-seryl-tRNA(Sec) from L-serine and tRNA(Sec)
Step 1 of 1: serine--tRNA ligase (EC 6.1.1.11). Genes: serS (SAMN02983003_1034, A0A1K2HUW1)
  tRNA(Sec) + L-serine + ATP = L-seryl-tRNA(Sec) + AMP + diphosphate + H(+) [RHEA:42580]
  tRNA(Ser) + L-serine + ATP = L-seryl-tRNA(Ser) + AMP + diphosphate + H(+) [RHEA:12292]
